Protein homeostasis > ubiquitin-proteasome system > N-degron pathways > Pro/N-degron pathway > GID ubiquitination complex > ubiquitin ligase component GID2
Davidia involucrata, MapMan bin assignment (PLAZA 5.0)

Identifier: 19.2.1.3.1.2
Parent bin: Protein homeostasis > ubiquitin-proteasome system > N-degron pathways > Pro/N-degron pathway > GID ubiquitination complex

Genes assigned to this bin (3):
- Dinv08959
- Dinv16038
- Dinv36987
